2834112.3 (emmamglass/ProbioticsAndWomensHealth): Lipoic acid metabolism
Organism: Bacteroides propionicigenes
3 reactions and 4 genes.
The model file names no subsystems; reactions are grouped by the subsystem or pathway that their identifiers have in BiGG, VMH, KEGG or MetaCyc, so a group may be only a fragment of its pathway.
Gene identifiers with a prefix, such as bdo:EL88_08185, appear to be sequence matches in KEGG and can belong to other species.

1. octanoyl-[acp]:protein N6-octanoyltransferase, EC 2.3.1.181
   Apoprotein + Octanoyl-ACP ⇌ Protein N6-(octanoyl)lysine + ACP + H+  (cytosol)
   Genes: bdo:EL88_08185 or bhl:Bache_2581 or pcre:NCTC12858_00622

2. ATP:lipoate adenylyltransferase, EC 2.7.7.63
   (R)-Lipoic acid + ATP → PPi + Lipoyl-AMP  (cytosol)
   Genes: csep:CP523_01590

3. rxn07585, EC 2.7.7.63
   Lipoyl-AMP + Apoprotein ⇌ AMP + 2 H+ + Protein N6-(lipoyl)lysine  (cytosol)
   Genes: csep:CP523_01590

Genes: bdo:EL88_08185, bhl:Bache_2581, pcre:NCTC12858_00622, csep:CP523_01590